Hydrolases: acting on carbon-carbon bonds (EC 3.7) in the metabolic network rhea_THEMA of Thermotoga maritima (strain ATCC 43589 / DSM 3109 / JCM 10099 / NBRC 100826 / MSB8)

- 5-dehydro-L-gluconate + H(+) <=> 3-dehydro-scyllo-inosose + H2O [generic compartment 1]. Genes: TM_0413. EC 3.7.1.-
